Organism: Saccharothrix ecbatanensis. Proteins placed by automatic annotation (unreviewed entries).

Sub-pathway: menaquinol from 1,4-dihydroxy-2-naphthoate
Step 1 of 2: 1,4-dihydroxy-2-naphthoate polyprenyltransferase (EC 2.5.1.74). Genes: menA (F4560_006079, A0A7W9HQE0)
  an all-trans-polyprenyl diphosphate + 1,4-dihydroxy-2-naphthoate + H(+) = a 2-demethylmenaquinol + CO2 + diphosphate [RHEA:26478]
Step 2 of 2: demethylmenaquinone methyltransferase (EC 2.1.1.163). Genes: menG (F4560_006061, A0A7W9M3U1)
  a 2-demethylmenaquinol + S-adenosyl-L-methionine = a menaquinol + S-adenosyl-L-homocysteine + H(+) [RHEA:42640]

Not placed at a step:
Member: o-succinylbenzoate synthase (EC 4.2.1.113). Genes: menC (F4560_007081, A0A7W9M4R6)
  (1R,6R)-6-hydroxy-2-succinyl-cyclohexa-2,4-diene-1-carboxylate = 2-succinylbenzoate + H2O [RHEA:10196]
Member: 2-succinyl-5-enolpyruvyl-6-hydroxy-3-cyclohexene-1-carboxylic-acid synthase (EC 2.2.1.9). Genes: menD (F4560_006075, A0A7W9M3R4)
  isochorismate + 2-oxoglutarate + H(+) = 5-enolpyruvoyl-6-hydroxy-2-succinyl-cyclohex-3-ene-1-carboxylate + CO2 [RHEA:25593]
Member: 1,4-dihydroxy-2-naphthoyl-CoA synthase (EC 4.1.3.36). Genes: menB (F4560_006076, A0A7W9M3U6)
  2-succinylbenzoyl-CoA + H(+) = 1,4-dihydroxy-2-naphthoyl-CoA + H2O [RHEA:26562]

Pathway: menaquinone biosynthesis (quinol/quinone metabolism) in Saccharothrix ecbatanensis.
